Chromatin organisation > post-translational histone modification > histone acetylation > NuA4 histone acetyltransferase complex > Piccolo module > acetyltransferase component HAM
Ceratophyllum demersum, MapMan bin assignment (PLAZA 5.0)

Identifier: 12.3.1.1.1.3
Parent bin: Chromatin organisation > post-translational histone modification > histone acetylation > NuA4 histone acetyltransferase complex > Piccolo module

Genes assigned to this bin (1):
- CDE02G1825
